A KEGG organism pathway
Organism: Bacteroides eggerthii (Prokaryotes > Bacteria > Bacteroidota > Bacteroides)
The steps and any description are KEGG's general ones. This genome's genes are matched to them by orthology.

Reaction sequence 1:
(1) D-Glucose 1-phosphate => dTDP-glucose. dTTP + D-Glucose 1-phosphate <=> Diphosphate + dTDP-glucose (R02328, EC 2.7.7.24). Catalysed by glucose-1-phosphate thymidylyltransferase: rffH (INE88_00931).
(2) dTDP-glucose => dTDP-4-oxo-6-deoxy-D-glucose. dTDP-glucose <=> dTDP-4-oxo-6-deoxy-D-glucose + H2O (R06513, EC 4.2.1.46). Catalysed by dTDP-glucose 4,6-dehydratase: rffG (INE88_00930).
(3) dTDP-4-oxo-6-deoxy-D-glucose <=> dTDP-4-dehydro-beta-L-rhamnose (R06514, EC 5.1.3.13). Catalysed by dTDP-4-dehydrorhamnose 3,5-epimerase: rfbC (INE88_03746).
(4) dTDP-4-dehydro-beta-L-rhamnose => dTDP-L-rhamnose. dTDP-L-rhamnose + NADP+ <=> dTDP-4-dehydro-beta-L-rhamnose + NADPH + H+ (R02777, EC 1.1.1.133). Catalysed by dTDP-4-dehydrorhamnose reductase: rfbD (INE88_00681).

Further reactions:
* D-Glucose 1-phosphate <=> D-Glucose 6-phosphate (R08639, EC 5.4.2.2). Catalysed by phosphoglucomutase: pgcA (INE88_03292).
* D-Glucose 6-phosphate <=> 1D-myo-Inositol 3-phosphate (R07324, EC 5.5.1.4). Catalysed by myo-inositol-1-phosphate synthase: INE88_00534.
* 1D-myo-Inositol 3-phosphate => myo-Inositol. 1D-myo-Inositol 3-phosphate + H2O <=> myo-Inositol + Orthophosphate (R01187, EC 3.1.3.25). Catalysed by myo-inositol-1(or 4)-monophosphatase: suhB (INE88_01977).
* D-Glucose => D-Glucose 6-phosphate. ATP + D-Glucose <=> ADP + D-Glucose 6-phosphate (R00299, EC 2.7.1.2). Catalysed by glucokinase: INE88_00610, glcK_1 (INE88_01248), glcK_2 (INE88_01354).

This pathway is Streptomycin biosynthesis - Bacteroides eggerthii.
KEGG pathway beg00521
Class: Metabolism > Biosynthesis of other secondary metabolites

Streptomycin is an aminocyclitol-aminoglycoside antibiotic produced by Streptomyces griseus. Streptomycin consists of aminocyclitol (streptidine), 6-deoxyhexose (streptose), and N-methyl-L-glucosamine moieties, which are formed by independent biosynthetic pathways. All of the moieties are derived from D-glucose. The streptidine moiety is synthesized via myo-inositol, which is then oxidized at C-1 and transaminated to give scyllo-inosamine. After phosphorylation, the compound is transamidinated by arginine. The same procedure is repeated at the C-3 position. The streptose moiety is made from D-glucose via a dTDP-glucose pathway. The exact biosynthetic route for the N-methyl-L-glucosamine moiety is unknown, though the biosynthetic gene cluster have been proposed.

Modules complete in this genome:
* dTDP-L-Rha biosynthesis, Glc-1P => dTDP-L-Rha (M00793)
